# Plant hormone signal transduction - Triticum aestivum (bread wheat) (part 3 of 3)
KEGG pathway taes04075
Organism: Triticum aestivum (bread wheat) (Eukaryotes > Plants > Monocots > Grass family)
Genes are placed on KEGG's reference pathway by orthology. The organism may not use every step.

[Genes]
  123124813: SAUR family protein [K14488]
  123124832: SAUR family protein [K14488]
  123125108: SAUR family protein [K14488]
  123125109: SAUR family protein [K14488]
  123125110: SAUR family protein [K14488]
  123125111: SAUR family protein [K14488]
  123125334: SAUR family protein [K14488]
  123125347: SAUR family protein [K14488]
  123130360: SAUR family protein [K14488]
  123130437: SAUR family protein [K14488]
  123130722: SAUR family protein [K14488]
  123131050: SAUR family protein [K14488]
  123131051: SAUR family protein [K14488]
  123131053: SAUR family protein [K14488]
  123131056: SAUR family protein [K14488]
  123132226: SAUR family protein [K14488]
  123133809: SAUR family protein [K14488]
  123133917: SAUR family protein [K14488]
  123134353: SAUR family protein [K14488]
  123134647: SAUR family protein [K14488]
  123134650: SAUR family protein [K14488]
  123134651: SAUR family protein [K14488]
  123134652: SAUR family protein [K14488]
  123136261: SAUR family protein [K14488]
  123141191: SAUR family protein [K14488]
  123141306: SAUR family protein [K14488]
  123141573: SAUR family protein [K14488]
  123141875: SAUR family protein [K14488]
  123141877: SAUR family protein [K14488]
  123141878: SAUR family protein [K14488]
  123141879: SAUR family protein [K14488]
  123143768: SAUR family protein [K14488]
  123147536: SAUR family protein [K14488]
  123147951: SAUR family protein [K14488]
  123148269: SAUR family protein [K14488]
  123150103: SAUR family protein [K14488]
  123151027: SAUR family protein [K14488]
  123152283: SAUR family protein [K14488]
  123152372: SAUR family protein [K14488]
  123152386: SAUR family protein [K14488]
  123152558: SAUR family protein [K14488]
  123152559: SAUR family protein [K14488]
  123152687: SAUR family protein [K14488]
  123152688: SAUR family protein [K14488]
  123154143: SAUR family protein [K14488]
  123154482: SAUR family protein [K14488]
  123154484: SAUR family protein [K14488]
  123154487: SAUR family protein [K14488]
  123154492: SAUR family protein [K14488]
  123155515: SAUR family protein [K14488]
  123155899: SAUR family protein [K14488]
  123155938: SAUR family protein [K14488]
  123156249: SAUR family protein [K14488]
  123156841: SAUR family protein [K14488]
  123158006: SAUR family protein [K14488]
  123158924: SAUR family protein [K14488]
  123159078: SAUR family protein [K14488]
  123159241: SAUR family protein [K14488]
  123159726: SAUR family protein [K14488]
  123159902: SAUR family protein [K14488]
  123160149: SAUR family protein [K14488]
  123160182: SAUR family protein [K14488]
  123161943: SAUR family protein [K14488]
  123162147: SAUR family protein [K14488]
  123162471: SAUR family protein [K14488]
  123162477: SAUR family protein [K14488]
  123163017: SAUR family protein [K14488]
  123163811: SAUR family protein [K14488]
  123163909: SAUR family protein [K14488]
  123164125: SAUR family protein [K14488]
  123165745: SAUR family protein [K14488]
  123166097: SAUR family protein [K14488]
  123166536: SAUR family protein [K14488]
  123166673: SAUR family protein [K14488]
  123166726: SAUR family protein [K14488]
  123166752: SAUR family protein [K14488]
  123166856: SAUR family protein [K14488]
  123167063: SAUR family protein [K14488]
  123167398: SAUR family protein [K14488]
  123168365: SAUR family protein [K14488]
  123168978: SAUR family protein [K14488]
  123169220: SAUR family protein [K14488]
  123169266: SAUR family protein [K14488]
  123169930: SAUR family protein [K14488]
  123169945: SAUR family protein [K14488]
  123172604: SAUR family protein [K14488]
  123176838: SAUR family protein [K14488]
  123181304: SAUR family protein [K14488]
  123185047: SAUR family protein [K14488]
  123185753: SAUR family protein [K14488]
  123185774: SAUR family protein [K14488]
  123185943: SAUR family protein [K14488]
  123186262: SAUR family protein [K14488]
  123186263: SAUR family protein [K14488]
  123186264: SAUR family protein [K14488]
  123186267: SAUR family protein [K14488]
  123186269: SAUR family protein [K14488]
  123186270: SAUR family protein [K14488]
  123186272: SAUR family protein [K14488]
  123186275: SAUR family protein [K14488]
  123186276: SAUR family protein [K14488]
  123186277: SAUR family protein [K14488]
  123190160: SAUR family protein [K14488]
  123190645: SAUR family protein [K14488]
  123041050: histidine-containing phosphotransfer peotein [K14490]
  123061942: histidine-containing phosphotransfer peotein [K14490]
  123063562: histidine-containing phosphotransfer peotein [K14490]
  123070635: histidine-containing phosphotransfer peotein [K14490]
  123079047: histidine-containing phosphotransfer peotein [K14490]
  123081587: histidine-containing phosphotransfer peotein [K14490]
  123082480: histidine-containing phosphotransfer peotein [K14490]
  123082481: histidine-containing phosphotransfer peotein [K14490]
  123082482: histidine-containing phosphotransfer peotein [K14490]
  123082483: histidine-containing phosphotransfer peotein [K14490]
  123082484: histidine-containing phosphotransfer peotein [K14490]
  123082485: histidine-containing phosphotransfer peotein [K14490]
  123082487: histidine-containing phosphotransfer peotein [K14490]
  123082488: histidine-containing phosphotransfer peotein [K14490]
  123082489: histidine-containing phosphotransfer peotein [K14490]
  123082490: histidine-containing phosphotransfer peotein [K14490]
  123082491: histidine-containing phosphotransfer peotein [K14490]
  123082494: histidine-containing phosphotransfer peotein [K14490]
  123083582: histidine-containing phosphotransfer peotein [K14490]
  123083587: histidine-containing phosphotransfer peotein [K14490]
  123084559: histidine-containing phosphotransfer peotein [K14490]
  123084560: histidine-containing phosphotransfer peotein [K14490]
  123086197: histidine-containing phosphotransfer peotein [K14490]
  123086205: histidine-containing phosphotransfer peotein [K14490]
  123086212: histidine-containing phosphotransfer peotein [K14490]
  123086225: histidine-containing phosphotransfer peotein [K14490]
  123086233: histidine-containing phosphotransfer peotein [K14490]
  123087381: histidine-containing phosphotransfer peotein [K14490]
  123087385: histidine-containing phosphotransfer peotein [K14490]
  123087386: histidine-containing phosphotransfer peotein [K14490]
  123087390: histidine-containing phosphotransfer peotein [K14490]
  123087391: histidine-containing phosphotransfer peotein [K14490]
  123089869: histidine-containing phosphotransfer peotein [K14490]
  123089870: histidine-containing phosphotransfer peotein [K14490]
  123089871: histidine-containing phosphotransfer peotein [K14490]
  123090212: histidine-containing phosphotransfer peotein [K14490]
  123090540: histidine-containing phosphotransfer peotein [K14490]
  123090541: histidine-containing phosphotransfer peotein [K14490]
  123094176: histidine-containing phosphotransfer peotein [K14490]
  123094177: histidine-containing phosphotransfer peotein [K14490]
  123094179: histidine-containing phosphotransfer peotein [K14490]
  123094180: histidine-containing phosphotransfer peotein [K14490]
  123094181: histidine-containing phosphotransfer peotein [K14490]
  123094182: histidine-containing phosphotransfer peotein [K14490]
  123094183: histidine-containing phosphotransfer peotein [K14490]
  123094184: histidine-containing phosphotransfer peotein [K14490]
  123094185: histidine-containing phosphotransfer peotein [K14490]
  123094187: histidine-containing phosphotransfer peotein [K14490]
  123094188: histidine-containing phosphotransfer peotein [K14490]
  123094189: histidine-containing phosphotransfer peotein [K14490]
  123095593: histidine-containing phosphotransfer peotein [K14490]
  123099319: histidine-containing phosphotransfer peotein [K14490]
  123099320: histidine-containing phosphotransfer peotein [K14490]
  123099322: histidine-containing phosphotransfer peotein [K14490]
  123099323: histidine-containing phosphotransfer peotein [K14490]
  123099325: histidine-containing phosphotransfer peotein [K14490]
  123099326: histidine-containing phosphotransfer peotein [K14490]
  123099328: histidine-containing phosphotransfer peotein [K14490]
  123099329: histidine-containing phosphotransfer peotein [K14490]
  123099330: histidine-containing phosphotransfer peotein [K14490]
  123099331: histidine-containing phosphotransfer peotein [K14490]
  123100273: histidine-containing phosphotransfer peotein [K14490]
  123113215: histidine-containing phosphotransfer peotein [K14490]
  123115278: histidine-containing phosphotransfer peotein [K14490]
  123128816: histidine-containing phosphotransfer peotein [K14490]
  123129778: histidine-containing phosphotransfer peotein [K14490]
  123131651: histidine-containing phosphotransfer peotein [K14490]
  123135442: histidine-containing phosphotransfer peotein [K14490]
  123140692: histidine-containing phosphotransfer peotein [K14490]
  123143016: histidine-containing phosphotransfer peotein [K14490]
  123143017: histidine-containing phosphotransfer peotein [K14490]
  123143028: histidine-containing phosphotransfer peotein [K14490]
  123143400: histidine-containing phosphotransfer peotein [K14490]
  123147499: histidine-containing phosphotransfer peotein [K14490]
  123158728: histidine-containing phosphotransfer peotein [K14490]
  123172516: histidine-containing phosphotransfer peotein [K14490]
  123172517: histidine-containing phosphotransfer peotein [K14490]
  123172518: histidine-containing phosphotransfer peotein [K14490]
  123172521: histidine-containing phosphotransfer peotein [K14490]
  123172522: histidine-containing phosphotransfer peotein [K14490]
  123172523: histidine-containing phosphotransfer peotein [K14490]
  123175018: histidine-containing phosphotransfer peotein [K14490]
  123176457: histidine-containing phosphotransfer peotein [K14490]
  123177485: histidine-containing phosphotransfer peotein [K14490]
  123180731: histidine-containing phosphotransfer peotein [K14490]
  123182673: histidine-containing phosphotransfer peotein [K14490]
  778381: histidine-containing phosphotransfer peotein [K14490]
  100873111: GARP family transcription factor, ARR-B subfamily [K14491]
  123057212: GARP family transcription factor, ARR-B subfamily [K14491]
  123062810: GARP family transcription factor, ARR-B subfamily [K14491]
  123063369: GARP family transcription factor, ARR-B subfamily [K14491]
  123066514: GARP family transcription factor, ARR-B subfamily [K14491]
  123071652: GARP family transcription factor, ARR-B subfamily [K14491]
  123075554: GARP family transcription factor, ARR-B subfamily [K14491]
  123079993: GARP family transcription factor, ARR-B subfamily [K14491]
  123084117: GARP family transcription factor, ARR-B subfamily [K14491]
  123085123: GARP family transcription factor, ARR-B subfamily [K14491]
  123092914: GARP family transcription factor, ARR-B subfamily [K14491]
  123099554: GARP family transcription factor, ARR-B subfamily [K14491]
  123128776: GARP family transcription factor, ARR-B subfamily [K14491]
  123129927: GARP family transcription factor, ARR-B subfamily [K14491]
  123129929: GARP family transcription factor, ARR-B subfamily [K14491]
  123132461: GARP family transcription factor, ARR-B subfamily [K14491]
  123133135: GARP family transcription factor, ARR-B subfamily [K14491]
  123136533: GARP family transcription factor, ARR-B subfamily [K14491]
  123139134: GARP family transcription factor, ARR-B subfamily [K14491]
  123140710: GARP family transcription factor, ARR-B subfamily [K14491]
  123142304: GARP family transcription factor, ARR-B subfamily [K14491]
  123144042: GARP family transcription factor, ARR-B subfamily [K14491]
  123145915: GARP family transcription factor, ARR-B subfamily [K14491]
  123147959: GARP family transcription factor, ARR-B subfamily [K14491]
  123150629: GARP family transcription factor, ARR-B subfamily [K14491]
  123153308: GARP family transcription factor, ARR-B subfamily [K14491]
  123153780: GARP family transcription factor, ARR-B subfamily [K14491]
  123154645: GARP family transcription factor, ARR-B subfamily [K14491]
  123155020: GARP family transcription factor, ARR-B subfamily [K14491]
  123155022: GARP family transcription factor, ARR-B subfamily [K14491]
  123155981: GARP family transcription factor, ARR-B subfamily [K14491]
  123156644: GARP family transcription factor, ARR-B subfamily [K14491]
  123157033: GARP family transcription factor, ARR-B subfamily [K14491]
  123158466: GARP family transcription factor, ARR-B subfamily [K14491]
  123158505: GARP family transcription factor, ARR-B subfamily [K14491]
  123158506: GARP family transcription factor, ARR-B subfamily [K14491]
  123159351: GARP family transcription factor, ARR-B subfamily [K14491]
  123161769: GARP family transcription factor, ARR-B subfamily [K14491]
  123164730: GARP family transcription factor, ARR-B subfamily [K14491]
  123166002: GARP family transcription factor, ARR-B subfamily [K14491]
  123169492: GARP family transcription factor, ARR-B subfamily [K14491]
  123169796: GARP family transcription factor, ARR-B subfamily [K14491]
  123170889: GARP family transcription factor, ARR-B subfamily [K14491]
  123171385: GARP family transcription factor, ARR-B subfamily [K14491]
  123171404: GARP family transcription factor, ARR-B subfamily [K14491]
  123171406: GARP family transcription factor, ARR-B subfamily [K14491]
  123171407: GARP family transcription factor, ARR-B subfamily [K14491]
  123172947: GARP family transcription factor, ARR-B subfamily [K14491]
  123177161: GARP family transcription factor, ARR-B subfamily [K14491]
  123182075: GARP family transcription factor, ARR-B subfamily [K14491]
  123182084: GARP family transcription factor, ARR-B subfamily [K14491]
  101290611: two-component response regulator ARR-A family [K14492]
  101290612: two-component response regulator ARR-A family [K14492]
  101290613: two-component response regulator ARR-A family [K14492]
  123041675: two-component response regulator ARR-A family [K14492]
  123043453: two-component response regulator ARR-A family [K14492]
  123047346: two-component response regulator ARR-A family [K14492]
  123049646: two-component response regulator ARR-A family [K14492]
  123053388: two-component response regulator ARR-A family [K14492]
  123055148: two-component response regulator ARR-A family [K14492]
  123080746: two-component response regulator ARR-A family [K14492]
  123092299: two-component response regulator ARR-A family [K14492]
  123101244: two-component response regulator ARR-A family [K14492]
  123103029: two-component response regulator ARR-A family [K14492]
  123111217: two-component response regulator ARR-A family [K14492]
  123114697: two-component response regulator ARR-A family [K14492]
  123120307: two-component response regulator ARR-A family [K14492]
  123129192: two-component response regulator ARR-A family [K14492]
  123134257: two-component response regulator ARR-A family [K14492]
  123140119: two-component response regulator ARR-A family [K14492]
  123141549: two-component response regulator ARR-A family [K14492]
  123146353: two-component response regulator ARR-A family [K14492]
  123185740: two-component response regulator ARR-A family [K14492]
  123190998: two-component response regulator ARR-A family [K14492]
  123055338: gibberellin receptor GID1-like [K14493; EC 3.-.-.-]
  123061592: DELLA protein GAI-like [K14494]
  123078665: DELLA protein SLN1-like [K14494]
  123087136: DELLA protein RHT-1-like [K14494]
  123060026: F-box protein GID2-like [K14495]
  123068510: F-box protein GID2-like [K14495]
  123077004: F-box protein GID2-like [K14495]
  123170999: F-box protein GID2-like [K14495]
  123181142: F-box protein GID2-like [K14495]
  123041956: abscisic acid receptor PYR/PYL family [K14496]
  123043554: abscisic acid receptor PYR/PYL family [K14496]
  123050078: abscisic acid receptor PYR/PYL family [K14496]
  123051413: abscisic acid receptor PYR/PYL family [K14496]
  123058168: abscisic acid receptor PYR/PYL family [K14496]
  123058737: abscisic acid receptor PYR/PYL family [K14496]
  123065220: abscisic acid receptor PYR/PYL family [K14496]
  123065865: abscisic acid receptor PYR/PYL family [K14496]
  123067453: abscisic acid receptor PYR/PYL family [K14496]
  123074352: abscisic acid receptor PYR/PYL family [K14496]
  123074933: abscisic acid receptor PYR/PYL family [K14496]
  123085614: abscisic acid receptor PYR/PYL family [K14496]
  123092414: abscisic acid receptor PYR/PYL family [K14496]
  123097740: abscisic acid receptor PYR/PYL family [K14496]
  123116268: abscisic acid receptor PYR/PYL family [K14496]
  123125730: abscisic acid receptor PYR/PYL family [K14496]
  123151590: abscisic acid receptor PYR/PYL family [K14496]
  123151740: abscisic acid receptor PYR/PYL family [K14496]
  123157475: abscisic acid receptor PYR/PYL family [K14496]
  123159010: abscisic acid receptor PYR/PYL family [K14496]
  123161421: abscisic acid receptor PYR/PYL family [K14496]
  123167344: abscisic acid receptor PYR/PYL family [K14496]
  123169528: abscisic acid receptor PYR/PYL family [K14496]
  123170990: abscisic acid receptor PYR/PYL family [K14496]
  123180775: abscisic acid receptor PYR/PYL family [K14496]
  123181451: abscisic acid receptor PYR/PYL family [K14496]
  123187369: abscisic acid receptor PYR/PYL family [K14496]
  100125713: probable protein phosphatase 2C 6 [K14497; EC 3.1.3.16]
  123039790: probable protein phosphatase 2C 37 [K14497; EC 3.1.3.16]
  123050917: probable protein phosphatase 2C 37 [K14497; EC 3.1.3.16]
  123061634: probable protein phosphatase 2C 8 [K14497; EC 3.1.3.16]
  123061731: protein phosphatase 2C 50-like [K14497; EC 3.1.3.16]
  123062578: probable protein phosphatase 2C 9 [K14497; EC 3.1.3.16]
  123064864: protein phosphatase 2C 50-like [K14497; EC 3.1.3.16]
  123065178: protein phosphatase 2C 77-like [K14497; EC 3.1.3.16]
  123070003: probable protein phosphatase 2C 6 [K14497; EC 3.1.3.16]
  123070252: probable protein phosphatase 2C 8 [K14497; EC 3.1.3.16]
  123070364: protein phosphatase 2C 50-like isoform X1 [K14497; EC 3.1.3.16]
  123070931: protein phosphatase 2C 53-like [K14497; EC 3.1.3.16]
  123071396: probable protein phosphatase 2C 9 [K14497; EC 3.1.3.16]
  123074322: probable protein phosphatase 2C 8 [K14497; EC 3.1.3.16]
  123078458: probable protein phosphatase 2C 6 [K14497; EC 3.1.3.16]
  123078700: probable protein phosphatase 2C 8 [K14497; EC 3.1.3.16]
  123078816: protein phosphatase 2C 50-like [K14497; EC 3.1.3.16]
  123079740: probable protein phosphatase 2C 9 [K14497; EC 3.1.3.16]
  123080441: uncharacterized protein LOC123080441 isoform X1 [K14497; EC 3.1.3.16]
  123083291: probable protein phosphatase 2C 37 [K14497; EC 3.1.3.16]
  123083292: probable protein phosphatase 2C 37 [K14497; EC 3.1.3.16]
  123083361: probable protein phosphatase 2C 37 [K14497; EC 3.1.3.16]
  123084384: probable protein phosphatase 2C 37 [K14497; EC 3.1.3.16]
  123084385: probable protein phosphatase 2C 37 [K14497; EC 3.1.3.16]
  123085413: probable protein phosphatase 2C 30 [K14497; EC 3.1.3.16]
  123092625: probable protein phosphatase 2C 30 [K14497; EC 3.1.3.16]
  123097934: probable protein phosphatase 2C 30 [K14497; EC 3.1.3.16]
  123099543: protein phosphatase 2C 51-like [K14497; EC 3.1.3.16]
  123103505: probable protein phosphatase 2C 68 [K14497; EC 3.1.3.16]
  123111722: probable protein phosphatase 2C 68 [K14497; EC 3.1.3.16]
  123121276: probable protein phosphatase 2C 68 [K14497; EC 3.1.3.16]
  123142367: protein phosphatase 2C 50-like [K14497; EC 3.1.3.16]
  123148563: probable protein phosphatase 2C 37 [K14497; EC 3.1.3.16]
  123149832: protein phosphatase 2C 53-like isoform X1 [K14497; EC 3.1.3.16]
  123152867: probable protein phosphatase 2C 37 [K14497; EC 3.1.3.16]
  123152868: probable protein phosphatase 2C 49 [K14497; EC 3.1.3.16]
  123155005: probable protein phosphatase 2C 37 [K14497; EC 3.1.3.16]
  123167146: probable protein phosphatase 2C 37 [K14497; EC 3.1.3.16]
  123172548: probable protein phosphatase 2C 37 [K14497; EC 3.1.3.16]
  123177120: protein phosphatase 2C 51-like [K14497; EC 3.1.3.16]
  123182051: protein phosphatase 2C 51-like [K14497; EC 3.1.3.16]
  123182802: protein phosphatase 2C 50-like [K14497; EC 3.1.3.16]
  123183405: protein phosphatase 2C 53-like isoform X1 [K14497; EC 3.1.3.16]
  123186875: probable protein phosphatase 2C 37 [K14497; EC 3.1.3.16]
  100038338: abscisic acid-inducible protein kinase-like isoform X1 [K14498; EC 2.7.11.1]
  100415889: serine/threonine-protein kinase SAPK4 [K14498; EC 2.7.11.1]
  123044161: serine/threonine-protein kinase SAPK2-like [K14498; EC 2.7.11.1]
  123045485: serine/threonine-protein kinase SAPK7 [K14498; EC 2.7.11.1]
  123046972: abscisic acid-inducible protein kinase-like isoform X1 [K14498; EC 2.7.11.1]
  123047577: serine/threonine-protein kinase SAPK5-like [K14498; EC 2.7.11.1]
  123052041: serine/threonine-protein kinase SAPK2 [K14498; EC 2.7.11.1]
  123052140: serine/threonine-protein kinase SAPK3-like [K14498; EC 2.7.11.1]
  123053332: serine/threonine-protein kinase SAPK7-like [K14498; EC 2.7.11.1]
  123055391: serine/threonine-protein kinase SAPK5-like [K14498; EC 2.7.11.1]
  123057198: serine/threonine-protein kinase SAPK4-like [K14498; EC 2.7.11.1]
  123071567: serine/threonine-protein kinase SAPK4-like [K14498; EC 2.7.11.1]
  123079902: serine/threonine-protein kinase SAPK4 [K14498; EC 2.7.11.1]
  123086833: serine/threonine-protein kinase SAPK10 [K14498; EC 2.7.11.1]
  123091135: serine/threonine-protein kinase SAPK10 isoform X1 [K14498; EC 2.7.11.1]
  123096140: serine/threonine-protein kinase SAPK10 [K14498; EC 2.7.11.1]
  123102395: serine/threonine-protein kinase SAPK9-like [K14498; EC 2.7.11.1]
  123105130: serine/threonine-protein kinase SAPK8 [K14498; EC 2.7.11.1]
  123110571: serine/threonine-protein kinase SAPK9-like [K14498; EC 2.7.11.1]
  123113423: serine/threonine-protein kinase SAPK8 [K14498; EC 2.7.11.1]
  123119590: serine/threonine-protein kinase SAPK9-like [K14498; EC 2.7.11.1]
  123122937: serine/threonine-protein kinase SAPK8 [K14498; EC 2.7.11.1]
  123128214: serine/threonine-protein kinase SAPK3 [K14498; EC 2.7.11.1]
  123134625: serine/threonine-protein kinase SAPK4-like [K14498; EC 2.7.11.1]
  123182135: serine/threonine-protein kinase SAPK4-like [K14498; EC 2.7.11.1]
  123187909: serine/threonine-protein kinase SAPK2-like [K14498; EC 2.7.11.1]
  123189234: serine/threonine-protein kinase SAPK7 [K14498; EC 2.7.11.1]
  123191205: serine/threonine-protein kinase SAPK5-like [K14498; EC 2.7.11.1]
  542953: serine/threonine-protein kinase SAPK10 isoform X1 [K14498; EC 2.7.11.1]
  543221: abscisic acid-inducible protein kinase isoform X1 [K14498; EC 2.7.11.1]
  123047496: probable serine/threonine-protein kinase BSK3 [K14500; EC 2.7.11.1]
  123049863: serine/threonine-protein kinase BSK2-like isoform X1 [K14500; EC 2.7.11.1]
  123051337: serine/threonine-protein kinase BSK1-2-like [K14500; EC 2.7.11.1]
  123055292: probable serine/threonine-protein kinase BSK3 [K14500; EC 2.7.11.1]
  123093620: serine/threonine-protein kinase BSK1-2-like [K14500; EC 2.7.11.1]
  123098891: serine/threonine-protein kinase BSK1-2-like [K14500; EC 2.7.11.1]
  123105824: serine/threonine-protein kinase BSK1-2-like [K14500; EC 2.7.11.1]
  123123383: serine/threonine-protein kinase BSK2-like isoform X1 [K14500; EC 2.7.11.1]
  123127295: serine/threonine-protein kinase BSK1-2-like [K14500; EC 2.7.11.1]
  123147687: probable serine/threonine-protein kinase BSK3 [K14500; EC 2.7.11.1]
  123157332: probable serine/threonine-protein kinase BSK3 [K14500; EC 2.7.11.1]
  123165403: probable serine/threonine-protein kinase BSK3 [K14500; EC 2.7.11.1]
  123181434: serine/threonine-protein kinase BSK2-like isoform X1 [K14500; EC 2.7.11.1]
  123181556: serine/threonine-protein kinase BSK1-2-like [K14500; EC 2.7.11.1]
  123191116: probable serine/threonine-protein kinase BSK3 [K14500; EC 2.7.11.1]
  101669861: shaggy-related protein kinase GSK1 [K14502; EC 2.7.11.1]
  101669862: shaggy-related protein kinase GSK2 isoform X1 [K14502; EC 2.7.11.1]
  101867529: shaggy-related protein kinase GSK2 [K14502; EC 2.7.11.1]
  101867530: shaggy-related protein kinase GSK1 [K14502; EC 2.7.11.1]
  123060616: shaggy-related protein kinase GSK1 [K14502; EC 2.7.11.1]
  123115398: shaggy-related protein kinase GSK2-like isoform X1 [K14502; EC 2.7.11.1]
  101290590: brassinosteroid resistant 1/2 [K14503]
  123044430: brassinosteroid resistant 1/2 [K14503]
  123047105: brassinosteroid resistant 1/2 [K14503]
  123052296: brassinosteroid resistant 1/2 [K14503]
  123083918: brassinosteroid resistant 1/2 [K14503]
  123111511: brassinosteroid resistant 1/2 [K14503]
  123103288: cyclin D3, plant [K14505]
  123111479: cyclin D3, plant [K14505]
  123120659: cyclin D3, plant [K14505]
  123069945: jasmonic acid-amino synthetase [K14506; EC 6.3.2.52]
  123148866: jasmonic acid-amino synthetase [K14506; EC 6.3.2.52]
  123183299: jasmonic acid-amino synthetase [K14506; EC 6.3.2.52]
  123060358: regulatory protein NPR1 [K14508]
  123062173: regulatory protein NPR1 [K14508]
  123063461: regulatory protein NPR1 [K14508]
  123068888: regulatory protein NPR1 [K14508]
  123070903: regulatory protein NPR1 [K14508]
  123072472: regulatory protein NPR1 [K14508]
  123077414: regulatory protein NPR1 [K14508]
  123077415: regulatory protein NPR1 [K14508]
  123079289: regulatory protein NPR1 [K14508]
  123080695: regulatory protein NPR1 [K14508]
  123087323: regulatory protein NPR1 [K14508]
  123090612: regulatory protein NPR1 [K14508]
  123095651: regulatory protein NPR1 [K14508]
  123103056: regulatory protein NPR1 [K14508]
  123111232: regulatory protein NPR1 [K14508]
  123120298: regulatory protein NPR1 [K14508]
  123050916: ethylene receptor 2-like [K14509; EC 2.7.13.-]
  123087163: probable ethylene response sensor 1 [K14509; EC 2.7.13.-]
  123110043: probable ethylene response sensor 1 [K14509; EC 2.7.13.-]
  123130882: ethylene receptor 4-like [K14509; EC 2.7.13.-]
  123134445: ethylene receptor 4-like [K14509; EC 2.7.13.-]
  123090549: serine/threonine-protein kinase CTR1-like [K14510; EC 2.7.11.1]
  123148660: mitogen-activated protein kinase 1-like [K14512; EC 2.7.11.24]
  123156822: mitogen-activated protein kinase 1 [K14512; EC 2.7.11.24]
  543088: mitogen-activated protein kinase 1 [K14512; EC 2.7.11.24]
  123155547: EIN3-binding F-box protein 1-like [K14515]
  100192132: ethylene-response factor C3 [K14516]
  123055948: ethylene-responsive transcription factor 1B-like [K14516]
  123117833: ethylene-response factor C3-like [K14516]
  123117885: ethylene-response factor C3-like [K14516]
  123050050: transcription factor PIF1-like isoform X1 [K16189]
  123104931: transcription factor PHYTOCHROME INTERACTING FACTOR-LIKE 13-like [K16189]
  123122741: transcription factor PHYTOCHROME INTERACTING FACTOR-LIKE 13-like [K16189]
  123053434: tryptophan aminotransferase-related protein 2-like [K16903; EC 2.6.1.99]
  123060273: uncharacterized protein LOC123060273 isoform X1 [K16903; EC 2.6.1.99]
  123083188: tryptophan aminotransferase-related protein 2-like [K16903; EC 2.6.1.99]
  123083217: tryptophan aminotransferase-related protein 2-like [K16903; EC 2.6.1.99]
  123151276: tryptophan aminotransferase-related protein 1-like [K16903; EC 2.6.1.99]
  123169461: tryptophan aminotransferase-related protein 2-like [K16903; EC 2.6.1.99]
  123176510: tryptophan aminotransferase-related protein 2-like [K16903; EC 2.6.1.99]
  123092500: mitogen-activated protein kinase 5 [K20536; EC 2.7.11.24]
  123097815: mitogen-activated protein kinase 5-like [K20536; EC 2.7.11.24]
  542829: mitogen-activated protein kinase 5 [K20536; EC 2.7.11.24]
  123047334: phytosulfokine receptor 1-like [K27625; EC 2.7.11.1, 4.6.1.2]
  123055138: phytosulfokine receptor 1-like [K27625; EC 2.7.11.1, 4.6.1.2]
  123127705: phytosulfokine receptor 1-like [K27625; EC 2.7.11.1, 4.6.1.2]
  123137542: phytosulfokine receptor 1-like [K27625; EC 2.7.11.1, 4.6.1.2]
  123144886: phytosulfokine receptor 1-like [K27625; EC 2.7.11.1, 4.6.1.2]
  123190989: phytosulfokine receptor 1-like [K27625; EC 2.7.11.1, 4.6.1.2]
  123045125: phytosulfokine receptor 2 [K27626; EC 2.7.11.1]
  123052960: phytosulfokine receptor 2-like [K27626; EC 2.7.11.1]
  123188841: phytosulfokine receptor 2-like [K27626; EC 2.7.11.1]
  123082087: phytosulfokines 4-like [K27627]
  123095036: phytosulfokines 4-like [K27627]
  123120237: phytosulfokines 2-like [K27627]
  780672: phytosulfokines 2 [K27627]
  123088660: U-box domain-containing protein 12/13/14 [K27628; EC 2.3.2.27]
  123102475: U-box domain-containing protein 12/13/14 [K27628; EC 2.3.2.27]
  123110691: U-box domain-containing protein 12/13/14 [K27628; EC 2.3.2.27]
  123119698: U-box domain-containing protein 12/13/14 [K27628; EC 2.3.2.27]
  123165578: U-box domain-containing protein 12/13/14 [K27628; EC 2.3.2.27]
  123122604: cyclic nucleotide-gated ion channel 17-like [K27629]
  123169876: cyclic nucleotide-gated ion channel 17-like [K27629]
  123104279: transport inhibitor response 1-like protein Os11g0515500 [K27740]
  123130578: protein CYTOKININ-RESPONSIVE GATA TRANSCRIPTION FACTOR 1-like [K28360]
  123179061: protein CYTOKININ-RESPONSIVE GATA TRANSCRIPTION FACTOR 1-like [K28360]
